# Carubv10014873m.g targets

Organism: Capsella rubella
Source: PlantRegMap
Method: promoter scan with the factor's binding motif, no further support

Genes with the motif in their promoter (1336):
Carubv10012159m.g, Carubv10021944m.g, Carubv10007755m.g, Carubv10003944m.g, Carubv10007495m.g, Carubv10011743m.g, Carubv10003280m.g, Carubv10011404m.g, Carubv10022320m.g, Carubv10022156m.g, Carubv10017753m.g, Carubv10007214m.g, Carubv10009443m.g, Carubv10027385m.g, Carubv10017777m.g, Carubv10014463m.g, Carubv10012448m.g, Carubv10025418m.g, Carubv10021824m.g, Carubv10007035m.g, Carubv10011913m.g, Carubv10022748m.g, Carubv10027903m.g, Carubv10010998m.g, Carubv10015350m.g,
Carubv10004480m.g, Carubv10011285m.g, Carubv10009634m.g, Carubv10014647m.g, Carubv10027214m.g, Carubv10027386m.g, Carubv10000409m.g, Carubv10011096m.g, Carubv10028664m.g, Carubv10011815m.g, Carubv10027590m.g, Carubv10007838m.g, Carubv10028303m.g, Carubv10019115m.g, Carubv10012989m.g, Carubv10020375m.g, Carubv10013521m.g, Carubv10027278m.g, Carubv10024606m.g, Carubv10003828m.g, Carubv10007254m.g, Carubv10023129m.g, Carubv10019553m.g, Carubv10001838m.g, Carubv10007064m.g,
Carubv10019597m.g, Carubv10007446m.g, Carubv10011546m.g, Carubv10003587m.g, Carubv10003392m.g, Carubv10004662m.g, Carubv10016396m.g, Carubv10004329m.g, Carubv10007372m.g, Carubv10011062m.g, Carubv10005258m.g, Carubv10012119m.g, Carubv10007296m.g, Carubv10003433m.g, Carubv10010584m.g, Carubv10008744m.g, Carubv10021466m.g, Carubv10022008m.g, Carubv10018129m.g, Carubv10019079m.g, Carubv10020593m.g, Carubv10022334m.g, Carubv10003592m.g, Carubv10027997m.g, Carubv10009619m.g,
Carubv10012285m.g, Carubv10028280m.g, Carubv10007855m.g, Carubv10003614m.g, Carubv10011380m.g, Carubv10022399m.g, Carubv10008840m.g, Carubv10005808m.g, Carubv10011737m.g, Carubv10008942m.g, Carubv10006433m.g, Carubv10008547m.g, Carubv10026572m.g, Carubv10027742m.g, Carubv10003813m.g, Carubv10012716m.g, Carubv10002297m.g, Carubv10016304m.g, Carubv10019093m.g, Carubv10022466m.g, Carubv10008334m.g, Carubv10019589m.g, Carubv10012302m.g, Carubv10003150m.g, Carubv10016634m.g,
Carubv10003542m.g, Carubv10006729m.g, Carubv10025065m.g, Carubv10024352m.g, Carubv10011676m.g, Carubv10015822m.g, Carubv10003001m.g, Carubv10028197m.g, Carubv10019185m.g, Carubv10005805m.g, Carubv10010978m.g, Carubv10001077m.g, Carubv10010216m.g, Carubv10005953m.g, Carubv10010501m.g, Carubv10012420m.g, Carubv10024353m.g, Carubv10027774m.g, Carubv10018580m.g, Carubv10013102m.g, Carubv10027145m.g, Carubv10006735m.g, Carubv10012789m.g, Carubv10028307m.g, Carubv10016134m.g,
Carubv10005125m.g, Carubv10024581m.g, Carubv10021387m.g, Carubv10017448m.g, Carubv10026965m.g, Carubv10021735m.g, Carubv10008284m.g, Carubv10015656m.g, Carubv10010993m.g, Carubv10015334m.g, Carubv10024145m.g, Carubv10003437m.g, Carubv10019465m.g, Carubv10017364m.g, Carubv10013264m.g, Carubv10007921m.g, Carubv10022816m.g, Carubv10002867m.g, Carubv10015937m.g, Carubv10002543m.g, Carubv10005714m.g, Carubv10015737m.g, Carubv10007280m.g, Carubv10000556m.g, Carubv10014635m.g,
Carubv10007857m.g, Carubv10022959m.g, Carubv10018028m.g, Carubv10015035m.g, Carubv10008729m.g, Carubv10014912m.g, Carubv10004023m.g, Carubv10003353m.g, Carubv10008253m.g, Carubv10003199m.g, Carubv10000573m.g, Carubv10002518m.g, Carubv10022029m.g, Carubv10007189m.g, Carubv10018585m.g, Carubv10013861m.g, Carubv10021451m.g, Carubv10012538m.g, Carubv10013499m.g, Carubv10005841m.g, Carubv10022210m.g, Carubv10011955m.g, Carubv10027339m.g, Carubv10021033m.g, Carubv10002408m.g,
Carubv10005035m.g, Carubv10024466m.g, Carubv10022155m.g, Carubv10010431m.g, Carubv10018008m.g, Carubv10018180m.g, Carubv10022371m.g, Carubv10020477m.g, Carubv10001425m.g, Carubv10013252m.g, Carubv10007782m.g, Carubv10006529m.g, Carubv10022142m.g, Carubv10021518m.g, Carubv10003942m.g, Carubv10024413m.g, Carubv10026624m.g, Carubv10027509m.g, Carubv10012879m.g, Carubv10022077m.g, Carubv10021169m.g, Carubv10005242m.g, Carubv10004754m.g, Carubv10002363m.g, Carubv10007980m.g,
Carubv10012750m.g, Carubv10024693m.g, Carubv10006304m.g, Carubv10025324m.g, Carubv10012103m.g, Carubv10012014m.g, Carubv10003768m.g, Carubv10011956m.g, Carubv10021782m.g, Carubv10019063m.g, Carubv10000002m.g, Carubv10019690m.g, Carubv10011318m.g, Carubv10014523m.g, Carubv10021208m.g, Carubv10005515m.g, Carubv10021367m.g, Carubv10028616m.g, Carubv10007850m.g, Carubv10008255m.g, Carubv10022422m.g, Carubv10012375m.g, Carubv10009477m.g, Carubv10004248m.g, Carubv10016750m.g,
Carubv10009429m.g, Carubv10016359m.g, Carubv10024721m.g, Carubv10022088m.g, Carubv10016415m.g, Carubv10006972m.g, Carubv10009522m.g, Carubv10017457m.g, Carubv10020973m.g, Carubv10021003m.g, Carubv10022933m.g, Carubv10013351m.g, Carubv10020877m.g, Carubv10024230m.g, Carubv10026312m.g, Carubv10008398m.g, Carubv10017549m.g, Carubv10002745m.g, Carubv10014551m.g, Carubv10002898m.g, Carubv10024100m.g, Carubv10025490m.g, Carubv10023780m.g, Carubv10019377m.g, Carubv10002403m.g,
Carubv10024211m.g, Carubv10019567m.g, Carubv10028420m.g, Carubv10024530m.g, Carubv10020182m.g, Carubv10012217m.g, Carubv10006481m.g, Carubv10016466m.g, Carubv10014257m.g, Carubv10005512m.g, Carubv10006725m.g, Carubv10008337m.g, Carubv10019046m.g, Carubv10028054m.g, Carubv10023650m.g, Carubv10013258m.g, Carubv10019356m.g, Carubv10007082m.g, Carubv10010974m.g, Carubv10004492m.g, Carubv10020756m.g, Carubv10003745m.g, Carubv10019350m.g, Carubv10021128m.g, Carubv10004829m.g,
Carubv10023069m.g, Carubv10002486m.g, Carubv10012779m.g, Carubv10012715m.g, Carubv10028034m.g, Carubv10015403m.g, Carubv10007907m.g, Carubv10007161m.g, Carubv10024538m.g, Carubv10012438m.g, Carubv10016687m.g, Carubv10027492m.g, Carubv10008127m.g, Carubv10000329m.g, Carubv10010042m.g, Carubv10013865m.g, Carubv10019074m.g, Carubv10012884m.g, Carubv10018296m.g, Carubv10017945m.g, Carubv10023123m.g, Carubv10015420m.g, Carubv10019360m.g, Carubv10001076m.g, Carubv10022267m.g,
Carubv10016912m.g, Carubv10027378m.g, Carubv10012351m.g, Carubv10025656m.g, Carubv10018315m.g, Carubv10022343m.g, Carubv10025467m.g, Carubv10002051m.g, Carubv10002213m.g, Carubv10013471m.g, Carubv10015436m.g, Carubv10002557m.g, Carubv10006967m.g, Carubv10001894m.g, Carubv10010706m.g, Carubv10012073m.g, Carubv10001255m.g, Carubv10026913m.g, Carubv10005471m.g, Carubv10000996m.g, Carubv10015718m.g, Carubv10025757m.g, Carubv10015375m.g, Carubv10020709m.g, Carubv10014243m.g,
Carubv10025703m.g, Carubv10004479m.g, Carubv10006195m.g, Carubv10014670m.g, Carubv10002940m.g, Carubv10027553m.g, Carubv10011797m.g, Carubv10021873m.g, Carubv10005744m.g, Carubv10022427m.g, Carubv10005456m.g, Carubv10019983m.g, Carubv10027627m.g, Carubv10010997m.g, Carubv10027031m.g, Carubv10010100m.g, Carubv10022037m.g, Carubv10005188m.g, Carubv10013524m.g, Carubv10019705m.g, Carubv10013545m.g, Carubv10004035m.g, Carubv10019696m.g, Carubv10008673m.g, Carubv10017408m.g,
Carubv10022995m.g, Carubv10004336m.g, Carubv10006396m.g, Carubv10027599m.g, Carubv10007354m.g, Carubv10023414m.g, Carubv10012365m.g, Carubv10004898m.g, Carubv10002204m.g, Carubv10007086m.g, Carubv10022407m.g, Carubv10007496m.g, Carubv10017226m.g, Carubv10019005m.g, Carubv10022291m.g, Carubv10007700m.g, Carubv10027989m.g, Carubv10020608m.g, Carubv10025100m.g, Carubv10007351m.g, Carubv10003496m.g, Carubv10012692m.g, Carubv10006728m.g, Carubv10024591m.g, Carubv10008971m.g,
Carubv10013880m.g, Carubv10003675m.g, Carubv10005937m.g, Carubv10006961m.g, Carubv10000869m.g, Carubv10015852m.g, Carubv10001497m.g, Carubv10003803m.g, Carubv10017586m.g, Carubv10018656m.g, Carubv10025113m.g, Carubv10024904m.g, Carubv10017704m.g, Carubv10005768m.g, Carubv10018883m.g, Carubv10016819m.g, Carubv10020965m.g, Carubv10025254m.g, Carubv10024067m.g, Carubv10002618m.g, Carubv10025482m.g, Carubv10002924m.g, Carubv10005467m.g, Carubv10019968m.g, Carubv10005191m.g,
Carubv10006809m.g, Carubv10000116m.g, Carubv10012707m.g, Carubv10000197m.g, Carubv10004491m.g, Carubv10004381m.g, Carubv10018388m.g, Carubv10012693m.g, Carubv10012511m.g, Carubv10028055m.g, Carubv10004802m.g, Carubv10015230m.g, Carubv10026785m.g, Carubv10019053m.g, Carubv10006566m.g, Carubv10012370m.g, Carubv10022957m.g, Carubv10012427m.g, Carubv10009851m.g, Carubv10009724m.g, Carubv10019970m.g, Carubv10010867m.g, Carubv10018820m.g, Carubv10021245m.g, Carubv10010619m.g,
Carubv10016042m.g, Carubv10004649m.g, Carubv10000401m.g, Carubv10017833m.g, Carubv10012544m.g, Carubv10020110m.g, Carubv10004987m.g, Carubv10017938m.g, Carubv10010989m.g, Carubv10007331m.g, Carubv10020707m.g, Carubv10018320m.g, Carubv10020726m.g, Carubv10012629m.g, Carubv10007706m.g, Carubv10009740m.g, Carubv10007188m.g, Carubv10009215m.g, Carubv10025227m.g, Carubv10007183m.g, Carubv10011987m.g, Carubv10028252m.g, Carubv10005734m.g, Carubv10025272m.g, Carubv10024683m.g,
Carubv10015438m.g, Carubv10027536m.g, Carubv10026432m.g, Carubv10001419m.g, Carubv10014656m.g, Carubv10028624m.g, Carubv10008986m.g, Carubv10026756m.g, Carubv10022242m.g, Carubv10013732m.g, Carubv10023867m.g, Carubv10004156m.g, Carubv10024726m.g, Carubv10013000m.g, Carubv10000693m.g, Carubv10018030m.g, Carubv10025155m.g, Carubv10009192m.g, Carubv10022810m.g, Carubv10026059m.g, Carubv10023888m.g, Carubv10014046m.g, Carubv10021908m.g, Carubv10007486m.g, Carubv10002484m.g,
Carubv10017535m.g, Carubv10021520m.g, Carubv10026297m.g, Carubv10016276m.g, Carubv10017065m.g, Carubv10018993m.g, Carubv10002433m.g, Carubv10023511m.g, Carubv10005619m.g, Carubv10022174m.g, Carubv10004482m.g, Carubv10000713m.g, Carubv10025340m.g, Carubv10018774m.g, Carubv10014142m.g, Carubv10014738m.g, Carubv10001230m.g, Carubv10009317m.g, Carubv10019405m.g, Carubv10011358m.g, Carubv10011333m.g, Carubv10020871m.g, Carubv10001001m.g, Carubv10010114m.g, Carubv10006700m.g,
Carubv10008623m.g, Carubv10012497m.g, Carubv10026826m.g, Carubv10019286m.g, Carubv10002098m.g, Carubv10015187m.g, Carubv10027072m.g, Carubv10003798m.g, Carubv10011865m.g, Carubv10026215m.g, Carubv10014357m.g, Carubv10003725m.g, Carubv10000893m.g, Carubv10016430m.g, Carubv10003791m.g, Carubv10024746m.g, Carubv10017183m.g, Carubv10003023m.g, Carubv10019477m.g, Carubv10013099m.g, Carubv10024678m.g, Carubv10003520m.g, Carubv10014768m.g, Carubv10014186m.g, Carubv10006832m.g,
Carubv10024222m.g, Carubv10007000m.g, Carubv10003945m.g, Carubv10019169m.g, Carubv10010854m.g, Carubv10026739m.g, Carubv10026481m.g, Carubv10007963m.g, Carubv10028275m.g, Carubv10008713m.g, Carubv10025669m.g, Carubv10015770m.g, Carubv10001644m.g, Carubv10028438m.g, Carubv10003279m.g, Carubv10028050m.g, Carubv10007197m.g, Carubv10000934m.g, Carubv10005103m.g, Carubv10013182m.g, Carubv10012454m.g, Carubv10002551m.g, Carubv10002434m.g, Carubv10021990m.g, Carubv10021851m.g,
Carubv10021268m.g, Carubv10009460m.g, Carubv10013600m.g, Carubv10022571m.g, Carubv10000237m.g, Carubv10025979m.g, Carubv10004327m.g, Carubv10008575m.g, Carubv10028441m.g, Carubv10003546m.g, Carubv10016357m.g, Carubv10009644m.g, Carubv10010465m.g, Carubv10003682m.g, Carubv10020443m.g, Carubv10016558m.g, Carubv10017143m.g, Carubv10002816m.g, Carubv10000215m.g, Carubv10017683m.g, Carubv10027469m.g, Carubv10019862m.g, Carubv10022533m.g, Carubv10024826m.g, Carubv10028646m.g,
Carubv10001641m.g, Carubv10024769m.g, Carubv10023380m.g, Carubv10003668m.g, Carubv10024464m.g, Carubv10008260m.g, Carubv10007784m.g, Carubv10003384m.g, Carubv10004360m.g, Carubv10008730m.g, Carubv10017008m.g, Carubv10019047m.g, Carubv10021546m.g, Carubv10006721m.g, Carubv10002605m.g, Carubv10025196m.g, Carubv10013687m.g, Carubv10022227m.g, Carubv10024958m.g, Carubv10010155m.g, Carubv10018751m.g, Carubv10010586m.g, Carubv10002081m.g, Carubv10021580m.g, Carubv10015825m.g,
Carubv10019890m.g, Carubv10021399m.g, Carubv10027459m.g, Carubv10027636m.g, Carubv10017850m.g, Carubv10004629m.g, Carubv10003537m.g, Carubv10027364m.g, Carubv10011504m.g, Carubv10019647m.g, Carubv10024551m.g, Carubv10013778m.g, Carubv10021404m.g, Carubv10019139m.g, Carubv10001175m.g, Carubv10015819m.g, Carubv10009385m.g, Carubv10023982m.g, Carubv10006816m.g, Carubv10008229m.g, Carubv10006731m.g, Carubv10015865m.g, Carubv10019187m.g, Carubv10002312m.g, Carubv10005556m.g,
Carubv10007872m.g, Carubv10022268m.g, Carubv10017216m.g, Carubv10002203m.g, Carubv10001973m.g, Carubv10020713m.g, Carubv10012082m.g, Carubv10015564m.g, Carubv10015473m.g, Carubv10015561m.g, Carubv10007973m.g, Carubv10014648m.g, Carubv10014741m.g, Carubv10008553m.g, Carubv10006717m.g, Carubv10013877m.g, Carubv10025231m.g, Carubv10001476m.g, Carubv10023102m.g, Carubv10026262m.g, Carubv10018123m.g, Carubv10007678m.g, Carubv10000168m.g, Carubv10024861m.g, Carubv10011733m.g,
Carubv10018761m.g, Carubv10011352m.g, Carubv10016620m.g, Carubv10001981m.g, Carubv10011912m.g, Carubv10023342m.g, Carubv10017391m.g, Carubv10021608m.g, Carubv10011464m.g, Carubv10001168m.g, Carubv10002482m.g, Carubv10002982m.g, Carubv10006996m.g, Carubv10025969m.g, Carubv10023970m.g, Carubv10019459m.g, Carubv10026159m.g, Carubv10022172m.g, Carubv10019544m.g, Carubv10002075m.g, Carubv10009062m.g, Carubv10003301m.g, Carubv10003918m.g, Carubv10024445m.g, Carubv10028285m.g,
Carubv10018654m.g, Carubv10013152m.g, Carubv10007015m.g, Carubv10003650m.g, Carubv10026034m.g, Carubv10014384m.g, Carubv10025632m.g, Carubv10015039m.g, Carubv10011180m.g, Carubv10028227m.g, Carubv10023785m.g, Carubv10018031m.g, Carubv10012871m.g, Carubv10018846m.g, Carubv10024924m.g, Carubv10012545m.g, Carubv10018317m.g, Carubv10026991m.g, Carubv10007039m.g, Carubv10006012m.g, Carubv10008099m.g, Carubv10006902m.g, Carubv10022250m.g, Carubv10014966m.g, Carubv10007177m.g,
Carubv10008671m.g, Carubv10018237m.g, Carubv10025768m.g, Carubv10012624m.g, Carubv10019368m.g, Carubv10012455m.g, Carubv10001305m.g, Carubv10007266m.g, Carubv10024166m.g, Carubv10007592m.g, Carubv10022536m.g, Carubv10001898m.g, Carubv10010355m.g, Carubv10007245m.g, Carubv10006487m.g, Carubv10021297m.g, Carubv10006886m.g, Carubv10024704m.g, Carubv10007119m.g, Carubv10006531m.g, Carubv10015120m.g, Carubv10027653m.g, Carubv10023398m.g, Carubv10028471m.g, Carubv10006709m.g,
Carubv10022273m.g, Carubv10007241m.g, Carubv10021365m.g, Carubv10023679m.g, Carubv10025462m.g, Carubv10025218m.g, Carubv10011032m.g, Carubv10000269m.g, Carubv10003205m.g, Carubv10000951m.g, Carubv10001149m.g, Carubv10016347m.g, Carubv10001335m.g, Carubv10006469m.g, Carubv10026879m.g, Carubv10016825m.g, Carubv10006691m.g, Carubv10017372m.g, Carubv10015448m.g, Carubv10027856m.g, Carubv10020383m.g, Carubv10026169m.g, Carubv10009753m.g, Carubv10012169m.g, Carubv10015461m.g,
Carubv10002517m.g, Carubv10022488m.g, Carubv10025158m.g, Carubv10010175m.g, Carubv10010871m.g, Carubv10022345m.g, Carubv10018425m.g, Carubv10000957m.g, Carubv10011100m.g, Carubv10028384m.g, Carubv10015214m.g, Carubv10014561m.g, Carubv10007098m.g, Carubv10010626m.g, Carubv10026071m.g, Carubv10005564m.g, Carubv10025398m.g, Carubv10007297m.g, Carubv10018956m.g, Carubv10016422m.g, Carubv10007540m.g, Carubv10026919m.g, Carubv10022302m.g, Carubv10006506m.g, Carubv10007603m.g,
Carubv10015672m.g, Carubv10004146m.g, Carubv10007562m.g, Carubv10016231m.g, Carubv10009675m.g, Carubv10012804m.g, Carubv10007176m.g, Carubv10027798m.g, Carubv10011397m.g, Carubv10019324m.g, Carubv10002247m.g, Carubv10028132m.g, Carubv10005074m.g, Carubv10003670m.g, Carubv10011950m.g, Carubv10001052m.g, Carubv10025411m.g, Carubv10004464m.g, Carubv10007635m.g, Carubv10018874m.g, Carubv10006959m.g, Carubv10019191m.g, Carubv10018017m.g, Carubv10018904m.g, Carubv10025255m.g,
Carubv10016148m.g, Carubv10003102m.g, Carubv10024531m.g, Carubv10006698m.g, Carubv10026587m.g, Carubv10024798m.g, Carubv10007322m.g, Carubv10021480m.g, Carubv10002985m.g, Carubv10028667m.g, Carubv10015716m.g, Carubv10001993m.g, Carubv10017250m.g, Carubv10000628m.g, Carubv10028186m.g, Carubv10023713m.g, Carubv10005799m.g, Carubv10002126m.g, Carubv10028432m.g, Carubv10027866m.g, Carubv10007062m.g, Carubv10009430m.g, Carubv10003549m.g, Carubv10008803m.g, Carubv10022457m.g,
Carubv10007334m.g, Carubv10015669m.g, Carubv10013272m.g, Carubv10025110m.g, Carubv10019546m.g, Carubv10012038m.g, Carubv10016315m.g, Carubv10009421m.g, Carubv10012446m.g, Carubv10027900m.g, Carubv10007198m.g, Carubv10018434m.g, Carubv10006615m.g, Carubv10000791m.g, Carubv10022838m.g, Carubv10001307m.g, Carubv10002941m.g, Carubv10001978m.g, Carubv10011825m.g, Carubv10021798m.g, Carubv10021870m.g, Carubv10011224m.g, Carubv10003535m.g, Carubv10009438m.g, Carubv10024473m.g,
Carubv10001432m.g, Carubv10001615m.g, Carubv10013114m.g, Carubv10014145m.g, Carubv10028373m.g, Carubv10025400m.g, Carubv10008236m.g, Carubv10021030m.g, Carubv10019796m.g, Carubv10010703m.g, Carubv10001131m.g, Carubv10017083m.g, Carubv10012727m.g, Carubv10002944m.g, Carubv10019919m.g, Carubv10011002m.g, Carubv10025836m.g, Carubv10016200m.g, Carubv10008567m.g, Carubv10026962m.g, Carubv10007705m.g, Carubv10018087m.g, Carubv10013878m.g, Carubv10015976m.g, Carubv10006257m.g,
Carubv10002930m.g, Carubv10025596m.g, Carubv10024569m.g, Carubv10021680m.g, Carubv10027587m.g, Carubv10023837m.g, Carubv10020931m.g, Carubv10010677m.g, Carubv10012360m.g, Carubv10023871m.g, Carubv10020252m.g, Carubv10014203m.g, Carubv10008360m.g, Carubv10003030m.g, Carubv10010383m.g, Carubv10020816m.g, Carubv10015960m.g, Carubv10011579m.g, Carubv10009453m.g, Carubv10021270m.g, Carubv10013190m.g, Carubv10005244m.g, Carubv10011518m.g, Carubv10028229m.g, Carubv10009063m.g,
Carubv10012355m.g, Carubv10001823m.g, Carubv10007408m.g, Carubv10018195m.g, Carubv10015959m.g, Carubv10014756m.g, Carubv10018555m.g, Carubv10002980m.g, Carubv10017716m.g, Carubv10003051m.g, Carubv10014702m.g, Carubv10006984m.g, Carubv10002565m.g, Carubv10014583m.g, Carubv10019195m.g, Carubv10006862m.g, Carubv10027324m.g, Carubv10021402m.g, Carubv10022956m.g, Carubv10016166m.g, Carubv10028597m.g, Carubv10028638m.g, Carubv10001931m.g, Carubv10015396m.g, Carubv10008122m.g,
Carubv10007321m.g, Carubv10016034m.g, Carubv10005295m.g, Carubv10017717m.g, Carubv10026613m.g, Carubv10024509m.g, Carubv10016344m.g, Carubv10027985m.g, Carubv10012865m.g, Carubv10007561m.g, Carubv10022666m.g, Carubv10008264m.g, Carubv10018566m.g, Carubv10010662m.g, Carubv10006118m.g, Carubv10025204m.g, Carubv10022991m.g, Carubv10018928m.g, Carubv10024236m.g, Carubv10024499m.g, Carubv10006302m.g, Carubv10021249m.g, Carubv10016707m.g, Carubv10026133m.g, Carubv10004284m.g,
Carubv10006224m.g, Carubv10014225m.g, Carubv10015570m.g, Carubv10026376m.g, Carubv10011598m.g, Carubv10027954m.g, Carubv10011937m.g, Carubv10023142m.g, Carubv10014675m.g, Carubv10004663m.g, Carubv10027442m.g, Carubv10024378m.g, Carubv10010970m.g, Carubv10015346m.g, Carubv10008663m.g, Carubv10021156m.g, Carubv10013203m.g, Carubv10013617m.g, Carubv10000754m.g, Carubv10001856m.g, Carubv10003721m.g, Carubv10015336m.g, Carubv10022360m.g, Carubv10018477m.g, Carubv10012385m.g,
Carubv10003076m.g, Carubv10014198m.g, Carubv10011519m.g, Carubv10026661m.g, Carubv10022673m.g, Carubv10001676m.g, Carubv10025135m.g, Carubv10000356m.g, Carubv10003082m.g, Carubv10015688m.g, Carubv10006410m.g, Carubv10012500m.g, Carubv10016554m.g, Carubv10007239m.g, Carubv10014235m.g, Carubv10020683m.g, Carubv10015044m.g, Carubv10025136m.g, Carubv10018299m.g, Carubv10017332m.g, Carubv10011920m.g, Carubv10005945m.g, Carubv10009507m.g, Carubv10005546m.g, Carubv10025920m.g,
Carubv10006810m.g, Carubv10002632m.g, Carubv10013959m.g, Carubv10018407m.g, Carubv10026590m.g, Carubv10013666m.g, Carubv10011616m.g, Carubv10015676m.g, Carubv10025554m.g, Carubv10021355m.g, Carubv10011890m.g, Carubv10001893m.g, Carubv10004705m.g, Carubv10006031m.g, Carubv10018526m.g, Carubv10020135m.g, Carubv10028341m.g, Carubv10015293m.g, Carubv10011461m.g, Carubv10025143m.g, Carubv10019215m.g, Carubv10002453m.g, Carubv10018344m.g, Carubv10018849m.g, Carubv10024328m.g,
Carubv10023230m.g, Carubv10011301m.g, Carubv10003259m.g, Carubv10015033m.g, Carubv10022480m.g, Carubv10001731m.g, Carubv10003234m.g, Carubv10016984m.g, Carubv10001829m.g, Carubv10009900m.g, Carubv10006147m.g, Carubv10010028m.g, Carubv10002564m.g, Carubv10016517m.g, Carubv10003332m.g, Carubv10024949m.g, Carubv10003457m.g, Carubv10001403m.g, Carubv10010489m.g, Carubv10003795m.g, Carubv10023005m.g, Carubv10023217m.g, Carubv10007450m.g, Carubv10016837m.g, Carubv10009803m.g,
Carubv10015092m.g, Carubv10007586m.g, Carubv10015604m.g, Carubv10009490m.g, Carubv10003219m.g, Carubv10009748m.g, Carubv10010413m.g, Carubv10028628m.g, Carubv10019419m.g, Carubv10026172m.g, Carubv10008939m.g, Carubv10006448m.g, Carubv10028462m.g, Carubv10020842m.g, Carubv10018925m.g, Carubv10018094m.g, Carubv10010592m.g, Carubv10025393m.g, Carubv10025309m.g, Carubv10021592m.g, Carubv10015239m.g, Carubv10000715m.g, Carubv10023400m.g, Carubv10022295m.g, Carubv10013823m.g,
Carubv10020665m.g, Carubv10028314m.g, Carubv10028513m.g, Carubv10028253m.g, Carubv10020374m.g, Carubv10014405m.g, Carubv10011137m.g, Carubv10014510m.g, Carubv10001377m.g, Carubv10021386m.g, Carubv10010685m.g, Carubv10007601m.g, Carubv10024487m.g, Carubv10012284m.g, Carubv10027047m.g, Carubv10003887m.g, Carubv10009890m.g, Carubv10007961m.g, Carubv10027055m.g, Carubv10011929m.g, Carubv10028236m.g, Carubv10007876m.g, Carubv10027066m.g, Carubv10012778m.g, Carubv10020469m.g,
Carubv10010757m.g, Carubv10001555m.g, Carubv10002589m.g, Carubv10020319m.g, Carubv10007285m.g, Carubv10000350m.g, Carubv10008626m.g, Carubv10000294m.g, Carubv10003652m.g, Carubv10012708m.g, Carubv10017463m.g, Carubv10020996m.g, Carubv10027510m.g, Carubv10007727m.g, Carubv10014378m.g, Carubv10026392m.g, Carubv10023451m.g, Carubv10018806m.g, Carubv10023462m.g, Carubv10022224m.g, Carubv10021600m.g, Carubv10025834m.g, Carubv10019979m.g, Carubv10025435m.g, Carubv10019455m.g,
Carubv10015735m.g, Carubv10003827m.g, Carubv10003696m.g, Carubv10021802m.g, Carubv10018020m.g, Carubv10020081m.g, Carubv10005332m.g, Carubv10011283m.g, Carubv10011629m.g, Carubv10027136m.g, Carubv10009736m.g, Carubv10013578m.g, Carubv10016086m.g, Carubv10001665m.g, Carubv10003479m.g, Carubv10020430m.g, Carubv10020132m.g, Carubv10003519m.g, Carubv10012133m.g, Carubv10028594m.g, Carubv10012595m.g, Carubv10018362m.g, Carubv10027552m.g, Carubv10009157m.g, Carubv10019193m.g,
Carubv10009793m.g, Carubv10002598m.g, Carubv10010937m.g, Carubv10006819m.g, Carubv10012383m.g, Carubv10013718m.g, Carubv10015430m.g, Carubv10019228m.g, Carubv10002414m.g, Carubv10002279m.g, Carubv10024383m.g, Carubv10024500m.g, Carubv10007588m.g, Carubv10026137m.g, Carubv10025760m.g, Carubv10000851m.g, Carubv10017219m.g, Carubv10019902m.g, Carubv10010944m.g, Carubv10002286m.g, Carubv10006913m.g, Carubv10001749m.g, Carubv10024644m.g, Carubv10014490m.g, Carubv10015023m.g,
Carubv10006629m.g, Carubv10003257m.g, Carubv10002542m.g, Carubv10009313m.g, Carubv10009323m.g, Carubv10005860m.g, Carubv10019452m.g, Carubv10010941m.g, Carubv10007835m.g, Carubv10006001m.g, Carubv10025593m.g, Carubv10018890m.g, Carubv10027821m.g, Carubv10015645m.g, Carubv10008854m.g, Carubv10006790m.g, Carubv10010859m.g, Carubv10014974m.g, Carubv10013805m.g, Carubv10009930m.g, Carubv10023692m.g, Carubv10009754m.g, Carubv10010395m.g, Carubv10008742m.g, Carubv10017977m.g,
Carubv10002214m.g, Carubv10003335m.g, Carubv10021190m.g, Carubv10017903m.g, Carubv10020220m.g, Carubv10021686m.g, Carubv10016747m.g, Carubv10018303m.g, Carubv10016193m.g, Carubv10015866m.g, Carubv10004509m.g, Carubv10012023m.g, Carubv10003270m.g, Carubv10015003m.g, Carubv10012731m.g, Carubv10000074m.g, Carubv10003064m.g, Carubv10004025m.g, Carubv10023218m.g, Carubv10002441m.g, Carubv10024178m.g, Carubv10021519m.g, Carubv10010377m.g, Carubv10022469m.g, Carubv10024603m.g,
Carubv10021804m.g, Carubv10018551m.g, Carubv10012099m.g, Carubv10002072m.g, Carubv10025477m.g, Carubv10025626m.g, Carubv10022647m.g, Carubv10005703m.g, Carubv10017976m.g, Carubv10025926m.g, Carubv10012166m.g, Carubv10007381m.g, Carubv10027374m.g, Carubv10021614m.g, Carubv10015197m.g, Carubv10001822m.g, Carubv10026928m.g, Carubv10022440m.g, Carubv10015696m.g, Carubv10015460m.g, Carubv10003704m.g, Carubv10024997m.g, Carubv10001657m.g, Carubv10006965m.g, Carubv10019830m.g,
Carubv10023698m.g, Carubv10022993m.g, Carubv10025384m.g, Carubv10016003m.g, Carubv10010493m.g, Carubv10011273m.g, Carubv10000998m.g, Carubv10007048m.g, Carubv10004293m.g, Carubv10006075m.g, Carubv10024376m.g, Carubv10002775m.g, Carubv10022554m.g, Carubv10025381m.g, Carubv10012974m.g, Carubv10003475m.g, Carubv10018498m.g, Carubv10012187m.g, Carubv10025981m.g, Carubv10022775m.g, Carubv10016788m.g, Carubv10025302m.g, Carubv10027360m.g, Carubv10025499m.g, Carubv10010507m.g,
Carubv10019110m.g, Carubv10021683m.g, Carubv10022537m.g, Carubv10009816m.g, Carubv10016214m.g, Carubv10025003m.g, Carubv10003311m.g, Carubv10020461m.g, Carubv10022007m.g, Carubv10016325m.g, Carubv10006342m.g, Carubv10021236m.g, Carubv10003133m.g, Carubv10006622m.g, Carubv10004780m.g, Carubv10009435m.g, Carubv10026180m.g, Carubv10019472m.g, Carubv10020569m.g, Carubv10014609m.g, Carubv10015198m.g, Carubv10008618m.g, Carubv10019547m.g, Carubv10007019m.g, Carubv10020111m.g,
Carubv10020185m.g, Carubv10022194m.g, Carubv10005788m.g, Carubv10007184m.g, Carubv10023832m.g, Carubv10021852m.g, Carubv10027417m.g, Carubv10017406m.g, Carubv10002857m.g, Carubv10018449m.g, Carubv10013867m.g, Carubv10002709m.g, Carubv10002064m.g, Carubv10002411m.g, Carubv10008889m.g, Carubv10006736m.g, Carubv10009047m.g, Carubv10006425m.g, Carubv10026936m.g, Carubv10000468m.g, Carubv10005759m.g, Carubv10025496m.g, Carubv10024536m.g, Carubv10021994m.g, Carubv10020408m.g,
Carubv10024042m.g, Carubv10012421m.g, Carubv10019297m.g, Carubv10008645m.g, Carubv10019270m.g, Carubv10002994m.g, Carubv10023428m.g, Carubv10027475m.g, Carubv10007028m.g, Carubv10018681m.g, Carubv10014682m.g
